Organism: Paludisphaera borealis. Proteins placed by automatic annotation (unreviewed entries).

Member: gamma-glutamyltransferase (EC 2.3.2.2); glutathione gamma-glutamate hydrolase (EC 3.4.19.13). Genes: BSF38_00749 (A0A1U7CK74)
  an N-terminal (5-L-glutamyl)-[peptide] + an alpha-amino acid = 5-L-glutamyl amino acid + an N-terminal L-alpha-aminoacyl-[peptide] [RHEA:23904]
  glutathione + H2O = L-cysteinylglycine + L-glutamate [RHEA:28807]
  an S-substituted glutathione + H2O = an S-substituted L-cysteinylglycine + L-glutamate [RHEA:59468]

Pathway: glutathione metabolism (sulfur metabolism) in Paludisphaera borealis.
